# Amino acid metabolism > degradation > branched-chain amino acid > isoleucine > 3-hydroxypropionate dehydrogenase

Organism: Cardamine hirsuta
Source: MapMan bin assignment (PLAZA 5.0)

Genes assigned to this bin (1):
- CARHR227490

Identifier: 4.2.7.7.1
Parent bin: Amino acid metabolism > degradation > branched-chain amino acid > isoleucine
